Nucleotide sugar metabolism in Campylobacter fetus subsp venerealis NCTC 10354
Subsystem of AGORA2 Campylobacter fetus subsp venerealis NCTC 10354, a genome-scale metabolic model of Campylobacter fetus subsp venerealis NCTC 10354, version 2.01. It holds 4 reactions and 4 genes.

1. GTP:alpha-D-glucose-1-phosphate guanylyltransferase
   D-Glucose 1-phosphate + GTP + H+ => GDP-glucose + Diphosphate  (cytosol)
   Genes: WP_002849673.1 or CFV354_RS05695

2. ADP:glucose-1-phosphate adenylyltransferase
   ADP + D-Glucose 1-phosphate + H+ <=> ADP alpha-D-glucoside(2-) + phosphate  (cytosol)
   Genes: GZ985_RS02040

3. Glucose-1-Phosphate Thymidylyltransferase, EC 2.7.7.24
   dTTP + D-Glucose 1-phosphate + H+ => dTDP-glucose(2-) + Diphosphate  (cytosol)

4. DTDPglucose 4, 6-Dehydratase, EC 4.2.1.46
   dTDP-glucose(2-) => dTDP-4-dehydro-6-deoxy-alpha-D-glucose(2-) + H2O  (cytosol)
   Genes: CFV354_RS07350

Genes: WP_002849673.1, CFV354_RS05695, GZ985_RS02040, CFV354_RS07350